Pathway: Sphingolipid metabolism - Micromonospora sagamiensis
KEGG pathway msag00600
Organism: Micromonospora sagamiensis (Prokaryotes > Bacteria > Actinomycetota > Micromonospora)
The steps and any description are KEGG's general ones. This genome's genes are matched to them by orthology.
Class: Metabolism > Lipid metabolism

Reactions:
Sphingosine 1-phosphate => Ethanolamine phosphate. Sphingosine 1-phosphate <=> Ethanolamine phosphate + Hexadecenal (R06516, EC 4.1.2.27). Catalysed by sphinganine-1-phosphate aldolase: GCM10017556_18290.
Sphinganine 1-phosphate => Ethanolamine phosphate. Sphinganine 1-phosphate <=> Ethanolamine phosphate + Hexadecanal (R02464, EC 4.1.2.27). Catalysed by sphinganine-1-phosphate aldolase: GCM10017556_18290.
Digalactosylceramide => Galactosylceramide. Digalactosylceramide + H2O <=> Galactosylceramide + D-Galactose (R04019, EC 3.2.1.22). Catalysed by alpha-galactosidase: galA (GCM10017556_01760).
Glucosylceramide => N-Acylsphingosine. Glucosylceramide + H2O <=> D-Glucose + N-Acylsphingosine (R01498, EC 3.2.1.45). Catalysed by glucosylceramidase: srfJ (GCM10017556_51890).
Gangliotriaosylceramide-II3 sulfate => Lactosylceramide sulfate. Gangliotriaosylceramide-II3 sulfate + H2O <=> Lactosylceramide sulfate + N-Acetyl-D-galactosamine (R12963, EC 3.2.1.52). Catalysed by hexosaminidase: GCM10017556_10670.
Globoside => alpha-D-Galactosyl-(1->4)-beta-D-galactosyl-(1->4)-beta-D-glucosyl-(1<->1)-ceramide. alpha-D-Galactosyl-(1->4)-beta-D-galactosyl-(1->4)-beta-D-glucosyl-(1<->1)-ceramide + N-Acetyl-D-galactosamine <=> Globoside + H2O (R04184, EC 3.2.1.52). Catalysed by hexosaminidase: GCM10017556_10670.
alpha-D-Galactosyl-(1->4)-beta-D-galactosyl-(1->4)-beta-D-glucosyl-(1<->1)-ceramide => Lactosylceramide. alpha-D-Galactosyl-(1->4)-beta-D-galactosyl-(1->4)-beta-D-glucosyl-(1<->1)-ceramide + H2O <=> D-Galactose + Lactosylceramide (R03618, EC 3.2.1.22). Catalysed by alpha-galactosidase: galA.
N-Acetyl-D-galactosaminyl-(N-acetylneuraminyl)-D-galactosyl-D-glucosylceramide => GM3. N-Acetyl-D-galactosaminyl-(N-acetylneuraminyl)-D-galactosyl-D-glucosylceramide + H2O <=> GM3 + N-Acetyl-D-galactosamine (R04586, EC 3.2.1.52). Catalysed by hexosaminidase: GCM10017556_10670.
GA2 => Lactosylceramide. GA2 + H2O <=> Lactosylceramide + N-Acetyl-D-galactosamine (R03492, EC 3.2.1.52). Catalysed by hexosaminidase: GCM10017556_10670.
D-Glucosylsphingosine => Sphingosine. D-Glucosylsphingosine + H2O <=> D-Glucose + Sphingosine (R13178, EC 3.2.1.45). Catalysed by glucosylceramidase: srfJ.
